chitin degradation III (carnivorous plants)

Organism: Cucumis melo
Source: MuskmelonCyc enzyme list, placed on PMN pathways by enzyme name (computationally predicted pathway/genome database)

Identifier: PWY-6814
Pathway class: Chitin Degradation
Evidence in the reference record: computational

Summary (from the reference record of this pathway):
A few plants have specialized their physiology to consume and digest insects as a source of nutrients [PMID 20009546]. There are several species of such carnivorous plants, Nepenthes popularly known as the pitcher plant is one such plant. The pitchers are specialized morphological adaptations geared to trap, retain and digest insects [PMID 21135573]. The pitcher contains fluids rich in digestive enzymes and is highly acidic. Studies have shown that, when a prey is trapped, the pH in the picther fluid drops. This is considered a significant step for digestion and absorption of prey-derived nutrients. The lowering of pH or acidification is brought about by proton-pumps. In this study [PMID 11525511], three kinds of pumps were identified which are spatially distributed in the pitchers. Plasma-membrane (PM) H+-ATPase gene, NaPHA3, was considerably higher in the pitchers followed by the putative vacuolar H+-ATPase gene, NaVHA1, or the putative vacuolar H+-pyrophosphatase gene, NaV-HP1. Expression analysis showed that PM H+-ATPase gene, Na-PHA1, was seen in the head cells of digestive glands in the lower part of pitchers, where proton extrusion may occur [PMID 11525511]. Several other enzymes are reported in the pitcher fluids such as beta-D-xylosidase, beta-1,3-glucanase and chitinases. The exact sequence of biochemical digestion of prey is yet to be elucidated, here we have shown a metabolic cluster of reactions that have been characterized so far: a) proton pumps, and b) chitinases from pitchers of Nepenthes [PMID 18183948]. The chitinases are essential for the degradation of the hard chitin exteriors of the insect preys.

Reaction steps:
1. chitin + H2O => 2 chitodextrin (EC 3.2.1.14; 3.2.1.14-RXN)
   enzyme: endochitinase, encoded by MELO3C013736.2, MELO3C007961.2, MELO3C007962.2, MELO3C007963.2, MELO3C007965.2, MELO3C007966.2, MELO3C005190.2, MELO3C005858.2, MELO3C005859.2, MELO3C023247.2, MELO3C010248.2, MELO3C010249.2, MELO3C010250.2, MELO3C025718.2, MELO3C020685.2, MELO3C002759.2, MELO3C026772.2, MELO3C031568.2, MELO3C006069.2, MELO3C006070.2, MELO3C006072.2, MELO3C006965.2, MELO3C006967.2

Genes (23): MELO3C013736.2, MELO3C007961.2, MELO3C007962.2, MELO3C007963.2, MELO3C007965.2, MELO3C007966.2, MELO3C005190.2, MELO3C005858.2, MELO3C005859.2, MELO3C023247.2, MELO3C010248.2, MELO3C010249.2, MELO3C010250.2, MELO3C025718.2, MELO3C020685.2, MELO3C002759.2, MELO3C026772.2, MELO3C031568.2, MELO3C006069.2, MELO3C006070.2, MELO3C006072.2, MELO3C006965.2, MELO3C006967.2
